One subsystem of AGORA2 Roseburia inulinivorans ERR1022293, a genome-scale metabolic model of Roseburia inulinivorans ERR1022293, version 2.01: 6 reactions and 6 genes.

reaction | equation | compartment | EC | gene rule | PMID
fumarate reductase | Fumarate + Menaquinol 8 -> Menaquinone 8 + Succinate | cytosol | 1.3.99.1 | - | -
fumarate reductase | 2-Demethylmenaquinol 8 + Fumarate -> 2-Demethylmenaquinone 8 + Succinate | cytosol | 1.3.99.1 | - | -
fumarate reductase | Fumarate + Ubiquinol-8 -> Ubiquinone-8 + Succinate | cytosol | 1.3.99.1 | - | -
Fumarase | Fumarate + H2O <-> L-malate | cytosol | 4.2.1.2 | (ERR1022293.contigs.RAST.CDS.1718 or ERR1022293.contigs.RAST.CDS.1717) or ERR1022293.contigs.RAST.CDS.1100 | -
Oxaloacetate synthase, reversible | Citrate + CoA + H+ <-> Acetyl-CoA + H2O + Oxaloacetate | cytosol | 2.3.3.1, 2.3.3.3, 4.1.3.7 | ERR1022293.contigs.RAST.CDS.2049 or ERR1022293.contigs.RAST.CDS.2251 | -
phosphoenolpyruvate carboxykinase | ATP + Oxaloacetate <-> ADP + CO2 + Phosphoenolpyruvate | cytosol | 4.1.1.49 | ERR1022293.contigs.RAST.CDS.900 | -

Genes: ERR1022293.contigs.RAST.CDS.1718, ERR1022293.contigs.RAST.CDS.1717, ERR1022293.contigs.RAST.CDS.1100, ERR1022293.contigs.RAST.CDS.2049, ERR1022293.contigs.RAST.CDS.2251, ERR1022293.contigs.RAST.CDS.900

Subsystem: Citric acid cycle